Acarbose and validamycin biosynthesis - Citrobacter portucalensis
KEGG pathway cpot00525
Organism: Citrobacter portucalensis (Prokaryotes > Bacteria > Enterobacteria > Citrobacter)
Derived from the reference map by orthology, which does not show that the pathway is active here.
Class: Metabolism > Biosynthesis of other secondary metabolites

## Reactions
- D-Glucose 1-phosphate => dTDP-glucose. dTTP + D-Glucose 1-phosphate <=> Diphosphate + dTDP-glucose (R02328, EC 2.7.7.24). Catalysed by glucose-1-phosphate thymidylyltransferase: rfbA (FOB25_11045).
- dTDP-glucose => dTDP-4-oxo-6-deoxy-D-glucose. dTDP-glucose <=> dTDP-4-oxo-6-deoxy-D-glucose + H2O (R06513, EC 4.2.1.46). Catalysed by dTDP-glucose 4,6-dehydratase: rffG (FOB25_11050).
